Carbohydrate-active enzymes of one genome, by CAZy family (locus or protein name [GenBank protein]).
Glycoside Hydrolases (GH) in 37 proteins; GlycosylTransferases (GT) in 65 proteins; Carbohydrate Esterases (CE) in 6 proteins; Carbohydrate-Binding Modules (CBM) in 7 proteins

GH1 (1): LH044_13325 [UDY34317.1]
GH2 (1): LH044_07320 [UDY37339.1]
GH3 (4): LH044_05435 [UDY36978.1]; LH044_02185 [UDY36354.1]; LH044_15150 [UDY34665.1]; LH044_19000 [UDY35405.1]
GH5 (2): LH044_15705 [UDY34775.1]; LH044_05290 [UDY36949.1]
GH13 (4): LH044_06325 (TreS) [UDY37150.1]; LH044_06335 [UDY37152.1]; LH044_02565 [UDY36427.1]; LH044_08065 (TreY) [UDY37487.1]
GH15 (2): LH044_08330 [UDY37533.1]; LH044_13385 [UDY34329.1]
GH16 (1): LH044_17585 [UDY35139.1]
GH20 (1): LH044_03385 [UDY36588.1]
GH23 (1): LH044_06495 [UDY37184.1]
GH29 (2): LH044_19590 [UDY35520.1]; LH044_15235 [UDY34682.1]
GH36 (1): LH044_14640 [UDY34568.1]
GH38 (1): LH044_05610 [UDY37012.1]
GH43 (1): LH044_02400 [UDY36394.1]
GH65 (1): LH044_12460 [UDY34155.1]
GH77 (1): LH044_00645 (MalQ) [UDY36061.1]
GH78 (2): LH044_16390 [UDY34903.1]; LH044_16415 (fragment) [UDY34908.1]
GH92 (1): LH044_20205 [UDY35640.1]
GH176 (1): LH044_13190 [UDY34292.1]
GH178 (1): LH044_14855 [UDY34610.1]
GH188 (1): LH044_17845 [UDY35190.1]
GHnc (3): LH044_02650 [UDY36444.1]; LH044_15425 [UDY34719.1]; LH044_16045 [UDY34841.1]
GT1 (1): LH044_14420 [UDY34526.1]
GT2 (23): LH044_02070 [UDY36333.1]; LH044_15915 [UDY34815.1]; LH044_02745 [UDY36462.1]; LH044_04105 [UDY36726.1]; LH044_16500 [UDY34925.1]; LH044_02840 [UDY36481.1]; LH044_02770 [UDY36467.1]; LH044_18200 [UDY35254.1]; LH044_20080 [UDY35618.1]; LH044_19920 [UDY35586.1]; LH044_14975 [UDY34633.1]; LH044_19820 (fragment) [UDY35566.1]; LH044_20030 [UDY35608.1]; LH044_20965 [UDY35782.1]; LH044_10295 [UDY37913.1]; LH044_09345 [UDY37728.1]; LH044_09500 (MftF) [UDY37758.1]; LH044_08200 [UDY37508.1]; LH044_09215 [UDY37702.1]; LH044_08010 [UDY37476.1]; LH044_10065 [UDY37868.1]; LH044_12260 [UDY34116.1]; LH044_11260 [UDY33924.1]
GT2+GT2 (1): LH044_19830 [UDY35568.1]
GT2+GT4 (1): LH044_19905 [UDY35583.1]
GT4 (23): LH044_15535 [UDY34741.1]; LH044_19485 [UDY35500.1]; LH044_01630 [UDY36247.1]; LH044_19960 [UDY35594.1]; LH044_20210 [UDY35641.1]; LH044_00100 [UDY35957.1]; LH044_07360 [UDY37347.1]; LH044_19840 [UDY35570.1]; LH044_02800 [UDY36473.1]; LH044_14865 [UDY34612.1]; LH044_19970 [UDY35596.1]; LH044_19520 [UDY35507.1]; LH044_01095 [UDY36147.1]; LH044_08125 [UDY37497.1]; LH044_09095 [UDY37679.1]; LH044_08105 [UDY37495.1]; LH044_11280 [UDY33928.1]; LH044_11680 [UDY34006.1]; LH044_11345 [UDY33941.1]; LH044_11290 [UDY33930.1]; LH044_13185 [UDY34291.1]; LH044_11275 [UDY33927.1]; LH044_11895 [UDY34047.1]
GT4+GT4 (1): LH044_19850 [UDY35572.1]
GT9 (2): LH044_08100 [UDY37494.1]; LH044_08130 [UDY37498.1]
GT20 (1): LH044_14685 [UDY34576.1]
GT28 (1): LH044_00210 (fragment) [UDY38109.1]
GT35 (1): LH044_06345 (GlgP) [UDY37154.1]
GT51 (3): LH044_21635 [UDY35907.1]; LH044_01555 [UDY36235.1]; LH044_13575 [UDY34365.1]
GT81 (1): LH044_14700 [UDY34579.1]
GT119 (3): LH044_00195 (FtsW) [UDY35976.1]; LH044_20630 (RodA) [UDY35716.1]; LH044_12955 [UDY34247.1]
GT121 (1): LH044_09265 [UDY37712.1]
GTnc (1): LH044_16280 [UDY34884.1]
CE4 (2): LH044_16010 [UDY34834.1]; LH044_07575 (PuuE) [UDY37390.1]
CE9 (1): LH044_05100 [UDY36911.1]
CE14 (3): LH044_05090 [UDY36909.1]; LH044_05470 (McA) [UDY36985.1]; LH044_05645 [UDY37019.1]
CBM2 (1): LH044_11825 [UDY34033.1]
CBM48+GH13 (4): LH044_01015 (GlgX) [UDY36131.1]; LH044_06310 (GlgB) [UDY37147.1]; LH044_08070 (GlgX) [UDY37488.1]; LH044_08060 (TreZ) [UDY37486.1]
CBM50+CBM50 (1): LH044_18535 [UDY35320.1]
CBM96 (1): LH044_21055 [UDY35800.1]

Name of this entry: Dermatobacter hominis Kera-3.